# DNA damage response > homologous recombination repair (HR) > DNA resection MRE11-RAD50-NBS1 (MRN) complex > component RAD50

Organism: Lolium perenne
Source: MapMan bin assignment (PLAZA 5.0)

Genes assigned to this bin (1):
- V3.Lp_chr6_0G4248

Identifier: 14.3.3.2
Parent bin: DNA damage response > homologous recombination repair (HR) > DNA resection MRE11-RAD50-NBS1 (MRN) complex
